SNARE interactions in vesicular transport - Trichoderma reesei RUT C-30
KEGG pathway trr04130
Organism: Trichoderma reesei RUT C-30 (Eukaryotes > Fungi > Ascomycetes > Sordariomycetes)
The steps and any description are KEGG's general ones. This genome's genes are matched to them by orthology.
Class: Genetic Information Processing > Folding, sorting and degradation

[Interactions and regulation (reference wiring, genes placed by orthology)]
* M419DRAFT_142259 [VAMP4] activates M419DRAFT_139928 [STX1B_2_3]/M419DRAFT_25282 [STX1B_2_3].
* M419DRAFT_142259 [VAMP4] activates M419DRAFT_25976 [STX16].
* M419DRAFT_106952 [YKT6] activates M419DRAFT_87373 [STX8]/M419DRAFT_80583 [VAM7].
* M419DRAFT_96412 [BET1]/M419DRAFT_98970 [BET1] activates the complex of M419DRAFT_98032 [SEC22] + M419DRAFT_39608 [GOSR2] + M419DRAFT_7322 [STX5].
* M419DRAFT_98032 [SEC22] activates M419DRAFT_135280 [SEC20].

[Genes]
* M419DRAFT_139928: t-SNARE [K08486]
* M419DRAFT_25282: t-SNARE [K08486]
* M419DRAFT_25976: t-SNARE [K08489]
* M419DRAFT_7322: SNARE domain-containing protein [K08490]
* M419DRAFT_73870: vesicle transport V-SNARE protein [K08495]
* M419DRAFT_39608: membrin [K08496]
* M419DRAFT_135280: Sec20-domain-containing protein [K08497]
* M419DRAFT_87373: hypothetical protein [K08501]
* M419DRAFT_80583: Phox-like protein [K08502]
* M419DRAFT_96412: hypothetical protein [K08504]
* M419DRAFT_98970: hypothetical protein [K08504]
* M419DRAFT_142259: synaptobrevin [K08513]
* M419DRAFT_12500: synaptobrevin-domain-containing protein [K08515]
* M419DRAFT_106952: snare-like protein [K08516]
* M419DRAFT_98032: protein transport protein sec22 [K08517]
